MapMan bin: Protein homeostasis > protein quality control > ER Quality Control (ERQC) machinery > BiP chaperone system > ERdj3B-BiP-SDF2 chaperone complex > co-chaperone component ERdj3b
Species: Zea mays
Database: MapMan bin assignment (MapMan store resource 537)
Identifier: 19.1.1.2.1.2
Parent bin: Protein homeostasis > protein quality control > ER Quality Control (ERQC) machinery > BiP chaperone system > ERdj3B-BiP-SDF2 chaperone complex

Genes assigned to this bin (3):
- LOC103635449 (dnaJ homolog subfamily B member 11-like)
- LOC100381538 (uncharacterized LOC100381538)
- LOC103630059 (dnaJ protein ERDJ3B)
